Organism: Kocuria coralli. Proteins placed by automatic annotation (unreviewed entries).

Sub-pathway: CDP-diacylglycerol from sn-glycerol 3-phosphate
Step 3 of 3: phosphatidate cytidylyltransferase (EC 2.7.7.41). Genes: FCK90_11270 (A0A5J5KXD4), FCK90_07145 (A0A5J5KZV8)
  a 1,2-diacyl-sn-glycero-3-phosphate + CTP + H(+) = a CDP-1,2-diacyl-sn-glycerol + diphosphate [RHEA:16229]

Pathway: CDP-diacylglycerol biosynthesis (phospholipid metabolism) in Kocuria coralli.
